A pathway in Danio rerio.

Interactions (the order is not curated; it follows the arrows of the diagram):
1. sorbs1 is linked to vclb
2. zyx is linked to vaspa
3. tns1b is linked to vclb
4. ITGB is linked to ACTN
5. ITGB is linked to tln1
6. ITGB is linked to (cav2, cav3, cav1)
7. ITGB is linked to shc1
8. tln1 is linked to ptk2ab
9. tln1 is linked to capns1a
10. ptk2ab -> bcar1
11. ptk2ab -> pik3r2
12. bcar1 -> crk
13. crk -> rapgef1a
14. rapgef1a -> mapk10 (catalysed by (RAP1A, rap1b))
15. mapk10 -> cell maintenance (dashed line)
16. cdc42 -> PAK
17. PAK -> mapk10
18. PAK is linked to arhgef7a
19. pxnb -> bcar1
20. pxnb -> git2a
21. pxnb is linked to ptk2ab
22. git2a -> arhgef7a
23. rac2 -> PAK
24. rac2 -> cell motility (dashed line)
25. CAPN -> src
26. src -> ptk2ab
27. ptk2ab -> MEK
28. MEK -> ERK
29. ERK -> MYLK2
30. ERK -> cell proliferation (dashed line)
31. MYLK2 -> MYO
32. MYO is linked to F-actin
33. (pik3r2, p110) -> [Phosphatidylinositol signaling system]
34. (pik3r2, p110) -> (akt3a, akt2l, LO018430.2)
35. [Phosphatidylinositol signaling system] -> (vav3a, vav2)
36. [Phosphatidylinositol signaling system] -> pdpk1b
37. pdpk1b -> (akt3a, akt2l, LO018430.2)
38. (akt3a, akt2l, LO018430.2) -> cell maintenance (dashed line)
39. MIR34C -> cav1 (PMID 19461653)
40. exorh -> PI5K
41. exorh -> CU928131.1 (catalysed by (rock1, rock2a))
42. PI5K -> [Phosphatidylinositol signaling system]
43. CU928131.1 -> MYO
44. grb2a -> sos1
45. sos1 -> hrasb
46. hrasb -> RAF
47. RAF -> MEK

Also drawn, without a connecting line: dock1; src; csk; rac1a; ilk; rac3a; SHC3; fyna; raf1a; map2k1; mapk1; braf; map2k2a; mapk4; araf; MAP2K3; mapk6; map2k5; mapk7; map2k6; mapk12b; itga1; CABZ01072242.1 (itga7); itgae.1; CABZ01058721.1 (ITGB1); itgb7; SEPP1; pak1; CAPN1; capn7; itga2.1; itga8; ITGAD; itgb2; itgb8; pak2b; capn2l; capn9; itga3a; itga9; ITGAL; itgb3a; PAK3; capn3a; capn10; itga4; itga10; ITGAM; itgb4; pak4; capn5b; capn1b; itga5; itga11a; itgav; itgb5; pak6a; CAPN6; itga6a; itga2b; itgam (itgam.2); itgb6

Genes and proteins (93): itga4, capn9, ilk, ptk2ab, itgb3a, itgae.1, sos1, zyx, crk, itga7, mir34c, itgb7, CU928131.1, capn5b, rock1, itgav, itga3a, vclb, rapgef1a, itga2b, rac2, pxnb, pak6, map2k1, bcar1, itgb4, itgb8, pdpk1b, capn3a, src, dock1, vav3a, braf, cav2, araf, capn1b, capn10, itgam.2, itga1, fyna, mapk10, csk, cav3, exorh, hrasb, mapk7, cav1, itgb6, mapk6, shc1, ITGB1, capn2l, akt3a, map2k2a, pik3r2, itga9, tns1b, capn7, itga5, itga10, raf1a, vav2, cdc42, map2k5, capns1a, itgb2, pak2b, mapk1, sorbs1, rap1b, map2k6, itga2.1, akt2l, capn1, rac1a, rock2a, git2a, vaspa, itga6a, pak1, LO018430.2, grb2a, itgb5, itga8, itga11a, arhgef7a, mylk2, pak4, mapk4, mapk12b, rac3a, tln1, shc3

Pathway name: Integrin-mediated cell adhesion
Danio rerio pathway, WikiPathways WP185
This pathway was inferred from Homo sapiens pathway WP185.gpml (WP185_r136990) with a 86.0% conversion rate.
Classified as: integrin mediated signaling pathway

Integrins are receptors that mediate attachment between a cell and the tissues surrounding it, which may be other cells or the extracellular matrix (ECM). They also play a role in cell signaling and thereby define cellular shape, mobility, and regulate the cell cycle.

Description reference: Wikipedia

Proteins on this pathway have targeted assays available via the CPTAC Assay Portal

Linked pathways: Phosphatidylinositol signaling system
Diagram labels: C3G; p130 Cas; ITGA; ECM; F-actin; PI3K; Integrin alpha; Integrin beta; CAPN; PAK
Notes on components:
- capn9: CAPN9; calpain 9 (nCL-4) [EC:3.4.22.17
- ilk: ILK; integrin-linked kinase [EC:2.7.1.-]
- ptk2ab: PTK2; PTK2 protein tyrosine kinase 2 [EC:2.7.1.112
- sos1: SOS1; son of sevenless homolog 1 (Drosophila)
- RAP1A: RAP1A; RAP1A member of RAS oncogene family
- crk: CRK; v-crk sarcoma virus CT10 oncogene homolog (avian
- capn5b: CAPN5; calpain
- SEPP1: SEPP1; selenoprotein P plasma
- rock1: ROCK1; Rho-associated coiled-coil containing protein kinase
- vclb: VCL; vinculin
- rapgef1a: GRF2; guanine nucleotide-releasing factor 2 (specific for crk proto-oncogene
- CAPN6: CAPN6; calpain 6 [EC:3.4.22.17]
- rac2: RAC2; ras-related C3 botulinum toxin substrate 2 (rho family small GTP binding protein Rac2)
- pxnb: PXN; paxillin
- pak6a: PAK6; p21(CDKN1A)-activated kinase
- map2k1: MAP2K1; mitogen-activated protein kinase kinase 1 [EC:2.7.1.-]
- bcar1: BCAR1; breast cancer anti-estrogen resistance 1
- pdpk1b: PDPK1; 3-phosphoinositide dependent protein kinase-1 [EC:2.7.1.37]
- capn3a: CAPN3; calpain 3 (p94) [EC:3.4.22.17]
- src: SRC; v-src sarcoma (Schmidt-Ruppin A-2) viral oncogene homolog (avian) [EC:2.7.1.112]
- dock1: DOCK1; dedicator of cyto-kinesis
- vav3a: VAV3; vav 3 oncogene
- braf: BRAF; v-raf murine sarcoma viral oncogene homolog B1 [EC:2.7.1.-]
- cav2: CAV2; caveolin 2
- araf: ARAF1; v-raf murine sarcoma 3611 viral oncogene homolog 1 [EC:2.7.1.-]
- capn1b: CAPN11; calpain 11 [EC:3.4.22.17]
- capn10: CAPN10; calpain 10 [EC:3.4.22.17
- fyna: FYN; FYN oncogene related to SRC FGR YES [EC:2.7.1.112]
- csk: CSK; c-src tyrosine kinase [EC:2.7.1.112]
- cav3: CAV3; caveolin 3
- exorh: RHO; rhodopsin (opsin 2 rod pigment) (retinitis pigmentosa 4 autosomal dominant)
- mapk7: MAPK7; mitogen-activated protein kinase 7 [EC:2.7.1.-
- cav1: CAV1; caveolin 1 caveolae protein 22kD
- mapk6: MAPK6; mitogen-activated protein kinase 6 [EC:2.7.1.-]
- shc1: SHC1; SHC (Src homology 2 domain containing) transforming protein 1
- capn2l: CAPN2; calpain 2 (m/II) large subunit [EC:3.4.22.17]
- akt3a: AKT3; v-akt murine thymoma viral oncogene homolog 3 (protein kinase B gamma) [EC:2.7.1.-]
- map2k2a: MAP2K2; mitogen-activated protein kinase kinase 2 [EC:2.7.1.-]
- pik3r2: PIK3R2; phosphoinositide-3-kinase regulatory subunit polypeptide 2 (p85 beta)
- capn7: CAPN7; calpain 7 [EC:3.4.22.17
- raf1a: RAF1; v-raf-1 murine leukemia viral oncogene homolog 1 [EC:2.7.1.-]
- vav2: VAV2; vav 2 oncogene
- cdc42: CDC42; cell division cycle 42 (GTP binding protein 25kD)
- map2k5: MAP2K5; mitogen-activated protein kinase kinase 5 [EC:2.7.1.-]
- capns1a: CAPNS1; calpain small subunit 1 [EC:3.4.22.17]
- pak2b: PAK2; p21 (CDKN1A)-activated kinase 2 [EC:2.7.1.-]
- MAP2K3: MAP2K3; mitogen-activated protein kinase kinase 3 [EC:2.7.1.-]
- mapk1: MAPK1; mitogen-activated protein kinase 1 [EC:2.7.1.-]
- sorbs1: SH3D5; SH3-domain protein 5 (ponsin
- rap1b: RAP1B; RAP1B member of RAS oncogene family
- map2k6: MAP2K6; mitogen-activated protein kinase kinase 6 [EC:2.7.1.-
- PAK3: PAK3; p21 (CDKN1A)-activated kinase 3 [EC:2.7.1.-]
- akt2l: AKT2; v-akt murine thymoma viral oncogene homolog 2 [EC:2.7.1.-]
- CAPN1: CAPN1; calpain 1 (mu/I) large subunit [EC:3.4.22.17]
- rac1a: RAC1; ras-related C3 botulinum toxin substrate 1 (rho family small GTP binding protein Rac1)
- rock2a: ROCK2; Rho-associated coiled-coil containing protein kinase
- git2a: GIT2; G protein-coupled receptor kinase-interactor 2
- vaspa: VASP; vasodilator-stimulated phosphoprotein
- pak1: PAK1; p21/Cdc42/Rac1-activated kinase 1 (STE20 homolog yeast) [EC:2.7.1.-]
- LO018430.2: AKT1; v-akt murine thymoma viral oncogene homolog 1 [EC:2.7.1.-]
- grb2a: GRB2; growth factor receptor-bound protein 2
- arhgef7a: ARHGEF7; Rho guanine nucleotide exchange factor (GEF) 7
- MYLK2: MYLK2; myosin light chain kinase 2 skeletal muscle [EC:2.7.1.117
- pak4: PAK4; p21(CDKN1A)-activated kinase 4 [EC:2.7.1.-]
- mapk4: MAPK4; mitogen-activated protein kinase 4 [EC:2.7.1.-]
- mapk12b: MAPK12; mitogen-activated protein kinase 12 [EC:2.7.1.-]
- rac3a: RAC3; ras-related C3 botulinum toxin substrate 3 (rho family small GTP binding protein Rac3)
- tln1: TLN1; talin 1
- SHC3: SHC3; neuronal Sh
References:
- Hermeking H (2010) The miR-34 family in cancer and apoptosis. Cell Death Differ. PMID 19461653
- Sepulveda JL et al. (2005) Assembly and signaling of adhesion complexes. Curr Top Dev Biol. PMID 16125000